A KEGG organism pathway
Organism: Pseudoalteromonas sp. MT33b (Prokaryotes > Bacteria > other Gammaproteobacteria > Pseudoalteromonas)
The steps and any description are KEGG's general ones. This genome's genes are matched to them by orthology.

Reactions:
* trans-3-Chloro-2-propene-1-ol => trans-3-Chloroallyl aldehyde. trans-3-Chloro-2-propene-1-ol + NAD+ <=> trans-3-Chloroallyl aldehyde + NADH + H+ (R05233, EC 1.1.1.1). Catalysed by S-(hydroxymethyl)glutathione dehydrogenase / alcohol dehydrogenase: H3302_07060; alcohol dehydrogenase, propanol-preferring: adhP (H3302_19390).
* cis-3-Chloro-2-propene-1-ol => cis-3-Chloroallyl aldehyde. cis-3-Chloro-2-propene-1-ol + NAD+ <=> cis-3-Chloroallyl aldehyde + NADH + H+ (R05234, EC 1.1.1.1). Catalysed by S-(hydroxymethyl)glutathione dehydrogenase / alcohol dehydrogenase: H3302_07060; alcohol dehydrogenase, propanol-preferring: adhP.

Compounds on the reference map, across all species:
CO2; Acetyl-CoA; Glyoxylate; Formate; Formaldehyde; Acetaldehyde; Glycolate; Oxalate; 3-Oxopropanoate; CO; Ethylene glycol; Acetylene; Dichloromethane; Ethylene; Ethylene oxide; trans-1,3-Dichloropropene; cis-1,3-Dichloropropene; trans-3-Chloro-2-propene-1-ol; cis-3-Chloro-2-propene-1-ol; trans-3-Chloroallyl aldehyde; trans-3-Chloroacrylic acid; cis-3-Chloroacrylic acid; 1,2-Dichloroethane; 2-Chloroethanol; Chloroacetaldehyde; Chloroacetic acid; Tetrachloroethene; Trichloroethene; trans-1,2-Dichloroethene; cis-1,2-Dichloroethene; Vinyl chloride; Trichloroethanol; TCE epoxide; Dichloroacetate; Trichloroacetate; Chloral; cis-3-Chloroallyl aldehyde; 1,1,1-Trichloroethane; 1,1-Dichloroethane; Chloroethane; Chloroethylene oxide; 2-Hydroxyethyl-CoM; 2-Chloro-2-hydroxyethyl-CoM

Name of this pathway: Chloroalkane and chloroalkene degradation - Pseudoalteromonas sp. MT33b
KEGG pathway psmb00625
Class: Metabolism > Xenobiotics biodegradation and metabolism

Related pathways:
* Pyruvate metabolism; Glyoxylate and dicarboxylate metabolism; Methane metabolism
